Carbohydrate-active enzymes of one genome, by CAZy family (locus or protein name [GenBank protein]).
Glycoside Hydrolases (GH) in 41 proteins; GlycosylTransferases (GT) in 53 proteins; Carbohydrate Esterases (CE) in 4 proteins; Carbohydrate-Binding Modules (CBM) in 14 proteins

GH3 (4): ABL843_08045 (NagZ) [XPG67903.1]; ABL843_09980 [XPG68271.1]; ABL843_18040 [XPG63818.1]; ABL843_00200 [XPG66407.1]
GH8 (1): ABL843_16380 (BcsZ) [XPG63509.1]
GH10 (1): ABL843_31510 [XPG69807.1]
GH13 (3): ABL843_15560 (TreS) [XPG69343.1]; ABL843_10005 [XPG68276.1]; ABL843_02755 [XPG66893.1]
GH15 (3): ABL843_05310 [XPG67379.1]; ABL843_09990 [XPG68273.1]; ABL843_23770 [XPG64924.1]
GH16 (1): ABL843_15080 [XPG69250.1]
GH23 (4): ABL843_20065 [XPG64209.1]; ABL843_17780 [XPG63768.1]; ABL843_24845 [XPG65127.1]; ABL843_05345 [XPG67386.1]
GH23+CBM50+CBM50 (1): ABL843_13685 [XPG68983.1]
GH73 (1): ABL843_24045 (FlgJ) [XPG64977.1]
GH77+GH13 (1): ABL843_15580 [XPG63355.1]
GH92 (1): ABL843_14640 [XPG69165.1]
GH92+CBM32 (2): ABL843_03455 [XPG67029.1]; ABL843_14645 [XPG69166.1]
GH102 (2): ABL843_30430 [XPG66189.1]; ABL843_03285 [XPG66995.1]
GH103 (1): ABL843_19770 (MltB) [XPG64153.1]
GH144 (1): ABL843_09985 [XPG68272.1]
GH176 (1): ABL843_32945 [XPG69581.1]
GH186 (1): ABL843_19075 [XPG64018.1]
GHnc (3): ABL843_15545 [XPG69439.1]; ABL843_01570 [XPG66663.1]; ABL843_15335 [XPG69299.1]
GHnc+GH13 (1): ABL843_15555 (fragment) [XPG69342.1]
GT1 (1): ABL843_29940 [XPG66094.1]
GT2 (18): ABL843_31685 [XPG69836.1]; ABL843_05165 (MdoH) [XPG67352.1]; ABL843_16370 (BcsA) [XPG63507.1]; ABL843_18690 [XPG63942.1]; ABL843_30650 [XPG66232.1]; ABL843_03840 [XPG67098.1]; ABL843_23020 [XPG64778.1]; ABL843_01260 [XPG66604.1]; ABL843_22985 [XPG64771.1]; ABL843_04150 [XPG67157.1]; ABL843_06900 [XPG67684.1]; ABL843_04080 [XPG67143.1]; ABL843_14515 [XPG69141.1]; ABL843_09580 [XPG68193.1]; ABL843_11090 [XPG68490.1]; ABL843_04145 [XPG67156.1]; ABL843_03960 (PgaC) [XPG67120.1]; ABL843_33110 [XPG69613.1]
GT2+GT2 (1): ABL843_04140 [XPG67155.1]
GT4 (8): ABL843_30645 [XPG66231.1]; ABL843_32950 (fragment) [XPG69582.1]; ABL843_15340 [XPG69300.1]; ABL843_15320 [XPG69296.1]; ABL843_30635 [XPG66229.1]; ABL843_01575 [XPG66664.1]; ABL843_30630 [XPG66228.1]; ABL843_04120 [XPG67151.1]
GT5 (1): ABL843_02735 (GlgA) [XPG66889.1]
GT17 (1): ABL843_07090 [XPG67722.1]
GT19 (1): ABL843_16845 (LpxB) [XPG63598.1]
GT20 (1): ABL843_05305 (OtsA) [XPG67378.1]
GT28 (2): ABL843_29475 [XPG66004.1]; ABL843_04935 (MurG) [XPG67306.1]
GT30 (1): ABL843_10080 [XPG68290.1]
GT35 (1): ABL843_02730 [XPG66888.1]
GT41 (1): ABL843_06485 [XPG67607.1]
GT51 (5): ABL843_31150 (PbpC) [XPG66325.1]; ABL843_06235 [XPG67559.1]; ABL843_00175 [XPG66402.1]; ABL843_00205 [XPG66408.1]; ABL843_05010 (MtgA) [XPG67321.1]
GT102+GT2 (1): ABL843_08055 [XPG67905.1]
GT104 (1): ABL843_20665 (EarP) [XPG64323.1]
GT119 (2): ABL843_04930 (FtsW) [XPG69373.1]; ABL843_05045 (RodA) [XPG67328.1]
GTnc (1): ABL843_29300 [XPG65969.1]
GTnc+GT4 (2): ABL843_04110 [XPG67149.1]; ABL843_03855 [XPG67101.1]
GTnc+GTnc (1): ABL843_05985 [XPG67510.1]
CE4 (2): ABL843_22700 (PuuE) [XPG64714.1]; ABL843_16505 [XPG63533.1]
CE4+GH153 (1): ABL843_03965 (PgaB) [XPG67121.1]
CE11 (1): ABL843_04965 (LpxC) [XPG67312.1]
CBM13 (1): ABL843_02375 [XPG66821.1]
CBM48+GH13 (5): ABL843_02750 (GlgB) [XPG66892.1]; ABL843_15570 (GlgX) [XPG63353.1]; ABL843_15550 (GlgB) [XPG69341.1]; ABL843_02745 (GlgX) [XPG66891.1]; ABL843_15575 (TreZ) [XPG63354.1]
CBM50 (5): ABL843_15395 [XPG69311.1]; ABL843_28355 [XPG65786.1]; ABL843_30240 [XPG66151.1]; ABL843_29080 (LysM) [XPG65926.1]; ABL843_20560 [XPG64305.1]

Together, these records describe Variovorax sp. 350MFTsu5.1.